Methane metabolism - Saccharothrix hoggarensis
KEGG pathway shog00680
Organism: Saccharothrix hoggarensis (Prokaryotes > Bacteria > Actinomycetota > Saccharothrix)
Projected from a reference pathway through KEGG orthologs, so not all of it need apply to this organism.
Only part of this genome's gene assignments is listed here.
Class: Metabolism > Energy metabolism

Reactions
Acetate <=> Acetyl-CoA. ATP + Acetate + CoA <=> AMP + Diphosphate + Acetyl-CoA (R00235, EC 6.2.1.1). Catalysed by acetyl-CoA synthetase: acs (ACRAKH_01580).
(2S)-Lactyl-2-diphospho-5'-guanosine + 7,8-Didemethyl-8-hydroxy-5-deazariboflavin => Coenzyme F420-0. 7,8-Didemethyl-8-hydroxy-5-deazariboflavin + (2S)-Lactyl-2-diphospho-5'-guanosine <=> Coenzyme F420-0 + GMP (R09398, EC 2.7.8.28). Catalysed by LPPG:FO 2-phospho-L-lactate transferase: cofD (ACRAKH_30530).
D-Fructose 1,6-bisphosphate => D-Fructose 6-phosphate. D-Fructose 1,6-bisphosphate + H2O <=> D-Fructose 6-phosphate + Orthophosphate (R00762, EC 3.1.3.11). Catalysed by fructose-1,6-bisphosphatase II: glpX (ACRAKH_03970).
O-Phospho-L-serine => L-Serine. O-Phospho-L-serine + H2O <=> L-Serine + Orthophosphate (R00582, EC 3.1.3.3). Catalysed by phosphoserine phosphatase: serB (ACRAKH_05590).
Enolpyruvoyl-2-diphospho-5'-guanosine + 7,8-Didemethyl-8-hydroxy-5-deazariboflavin => Dehydro coenzyme F420-0. Enolpyruvoyl-2-diphospho-5'-guanosine + 7,8-Didemethyl-8-hydroxy-5-deazariboflavin <=> GMP + Dehydro coenzyme F420-0 (R12648, EC 2.7.8.28). Catalysed by LPPG:FO 2-phospho-L-lactate transferase: cofD.
